Organism: Caldivirga maquilingensis IC-167. Proteins placed by automatic annotation (unreviewed entries).

Member: pyridoxal 5'-phosphate synthase (glutamine hydrolyzing) (EC 4.3.3.6). Genes: pdxS (Cmaq_1788, A8MAY2)
  aldehydo-D-ribose 5-phosphate + D-glyceraldehyde 3-phosphate + L-glutamine = pyridoxal 5'-phosphate + L-glutamate + phosphate + 3 H2O + H(+) [RHEA:31507]

Pathway: pyridoxal 5'-phosphate biosynthesis (cofactor biosynthesis) in Caldivirga maquilingensis IC-167.
